L-histidine biosynthesis in Vibrio ziniensis

Class: Amino-acid biosynthesis. Proteins placed by automatic annotation (unreviewed entries).

Sub-pathway: L-histidine from 5-phospho-alpha-D-ribose 1-diphosphate
Step 1 of 9: ATP phosphoribosyltransferase (EC 2.4.2.17). Genes: hisG (G5S32_09015, A0A6G7CJ36)
  1-(5-phospho-beta-D-ribosyl)-ATP + diphosphate = 5-phospho-alpha-D-ribose 1-diphosphate + ATP [RHEA:18473]
Step 3 of 9: phosphoribosyl-AMP cyclohydrolase (EC 3.5.4.19); phosphoribosyl-ATP diphosphatase (EC 3.6.1.31). Genes: hisI (G5S32_08980, A0A6G7CJ71)
  1-(5-phospho-beta-D-ribosyl)-5'-AMP + H2O = 1-(5-phospho-beta-D-ribosyl)-5-[(5-phospho-beta-D-ribosylamino)methylideneamino]imidazole-4-carboxamide [RHEA:20049]
  1-(5-phospho-beta-D-ribosyl)-ATP + H2O = 1-(5-phospho-beta-D-ribosyl)-5'-AMP + diphosphate + H(+) [RHEA:22828]
Step 4 of 9: 1-(5-phosphoribosyl)-5-[(5-phosphoribosylamino)methylideneamino]imidazole-4-carboxamide isomerase (EC 5.3.1.16). Genes: hisA (G5S32_08990, A0A6G7CJ43)
  1-(5-phospho-beta-D-ribosyl)-5-[(5-phospho-beta-D-ribosylamino)methylideneamino]imidazole-4-carboxamide = 5-[(5-phospho-1-deoxy-D-ribulos-1-ylimino)methylamino]-1-(5-phospho-beta-D-ribosyl)imidazole-4-carboxamide [RHEA:15469]
Step 5 of 9: imidazole glycerol-phosphate synthase (EC 4.3.2.10). Genes: hisF (G5S32_08985, A0A6G7CJ05)
  5-[(5-phospho-1-deoxy-D-ribulos-1-ylimino)methylamino]-1-(5-phospho-beta-D-ribosyl)imidazole-4-carboxamide + L-glutamine = D-erythro-1-(imidazol-4-yl)glycerol 3-phosphate + 5-amino-1-(5-phospho-beta-D-ribosyl)imidazole-4-carboxamide + L-glutamate + H(+) [RHEA:24793]
Step 5 of 9: imidazole glycerol-phosphate synthase (EC 4.3.2.10); glutaminase (EC 3.5.1.2). Genes: hisH (G5S32_08995, A0A6G7CJ99)
  5-[(5-phospho-1-deoxy-D-ribulos-1-ylimino)methylamino]-1-(5-phospho-beta-D-ribosyl)imidazole-4-carboxamide + L-glutamine = D-erythro-1-(imidazol-4-yl)glycerol 3-phosphate + 5-amino-1-(5-phospho-beta-D-ribosyl)imidazole-4-carboxamide + L-glutamate + H(+) [RHEA:24793]
  L-glutamine + H2O = L-glutamate + NH4(+) [RHEA:15889]
Step 6 of 9: imidazoleglycerol-phosphate dehydratase (EC 4.2.1.19); histidinol-phosphatase (EC 3.1.3.15). Genes: hisB (G5S32_09000, A0A6G7CJ67)
  D-erythro-1-(imidazol-4-yl)glycerol 3-phosphate = 3-(imidazol-4-yl)-2-oxopropyl phosphate + H2O [RHEA:11040]
  L-histidinol phosphate + H2O = L-histidinol + phosphate [RHEA:14465]
Step 7 of 9: histidinol-phosphate transaminase (EC 2.6.1.9). Genes: hisC (G5S32_09005, A0A6G7CJ37), hisC (G5S32_16535, A0A6G7CNH3)
  L-histidinol phosphate + 2-oxoglutarate = 3-(imidazol-4-yl)-2-oxopropyl phosphate + L-glutamate [RHEA:23744]
Step 9 of 9: histidinol dehydrogenase (EC 1.1.1.23). Genes: hisD (G5S32_09010, A0A6G7CJA1)
  L-histidinol + 2 NAD(+) + H2O = L-histidine + 2 NADH + 3 H(+) [RHEA:20641]
